Sphingolipid metabolism in Geotrypetes seraphini

Class: Lipid metabolism. Proteins placed by automatic annotation (unreviewed entries).

Member: sphingomyelin phosphodiesterase (EC 3.1.4.12). Genes: SMPD3 (A0A6P8RA75)
  a sphingomyelin + H2O = phosphocholine + an N-acylsphing-4-enine + H(+) [RHEA:19253]
  an N-(acyl)-sphingosylphosphocholine + H2O = an N-acyl-sphingoid base + phosphocholine + H(+) [RHEA:45300]
  1-O-octadecyl-sn-glycero-3-phosphocholine + H2O = 1-O-octadecyl-sn-glycerol + phosphocholine + H(+) [RHEA:39923]
  a sphingosylphosphocholine + H2O = a sphingoid base + phosphocholine + H(+) [RHEA:45296]
  1-hexadecanoyl-sn-glycero-3-phosphocholine + H2O = 1-hexadecanoyl-sn-glycerol + phosphocholine + H(+) [RHEA:41119]
  N-(hexadecanoyl)-sphing-4-enine-1-phosphocholine + H2O = N-hexadecanoylsphing-4-enine + phosphocholine + H(+) [RHEA:45644]
  N-(15Z-tetracosenoyl)sphing-4-enine-1-phosphocholine + H2O = N-(15Z-tetracosenoyl)-sphing-4-enine + phosphocholine + H(+) [RHEA:45320]
  N-(tetracosanoyl)-sphing-4-enine-1-phosphocholine + H2O = N-tetracosanoyl-sphing-4-enine + phosphocholine + H(+) [RHEA:45324]
Member: sphingomyelin phosphodiesterase (EC 3.1.4.12). Genes: SMPD3 (A0A6P8Q974), LOC117357294 (A0A6P8QB26)
  a sphingomyelin + H2O = phosphocholine + an N-acylsphing-4-enine + H(+) [RHEA:19253]
  N-(hexadecanoyl)-sphing-4-enine-1-phosphocholine + H2O = N-hexadecanoylsphing-4-enine + phosphocholine + H(+) [RHEA:45644]
Member: ceramidase (EC 3.5.1.23). Genes: ACER2 (A0A6P8PLJ4), ACER3 (A0A6P8RKY3), ACER1 (A0A6P8S333)
  an N-acylsphing-4-enine + H2O = sphing-4-enine + a fatty acid [RHEA:20856]
  N-(9Z-octadecenoyl)-sphing-4-enine + H2O = sphing-4-enine + (9Z)-octadecenoate [RHEA:41299]
  an N-acylsphinganine + H2O = sphinganine + a fatty acid [RHEA:33551]
Member. Genes: CERS2 (A0A6P8PCM4), CERS3 (A0A6P8PN54), CERS5 (A0A6P8Q5L7), CERS1 (A0A6P8RVQ2), CERS4 (A0A6P8S581)
  sphinganine + octadecanoyl-CoA = N-(octadecanoyl)-sphinganine + CoA + H(+) [RHEA:36547]
Member. Genes: UGCG (A0A6P8Q4U1)
  UDP-alpha-D-xylose + an N-acylsphing-4-enine = a beta-D-xylosyl-(1<->1')-N-acylsphing-4-enine + UDP + H(+) [RHEA:70243]
  N-(9Z-octadecenoyl)-sphing-4-enine + UDP-alpha-D-xylose = beta-D-xylosyl-(1<->1')-N-(9Z-octadecenoyl)-sphing-4-enine + UDP + H(+) [RHEA:70247]
Member. Genes: UGCG (A0A6P8PE54)
  N-(9Z-octadecenoyl)-sphing-4-enine + UDP-alpha-D-xylose = beta-D-xylosyl-(1<->1')-N-(9Z-octadecenoyl)-sphing-4-enine + UDP + H(+) [RHEA:70247]
  UDP-alpha-D-xylose + an N-acylsphing-4-enine = a beta-D-xylosyl-(1<->1')-N-acylsphing-4-enine + UDP + H(+) [RHEA:70243]
Other members. Genes: SPTSSA (A0A6P8RPC5), SPTSSB (A0A6P8S690)
